EMBL GEMs Marininema halotolerans DSM 45789: Threonine and Lysine Metabolism
Organism: Marininema halotolerans DSM 45789
13 reactions and 16 genes.
The model file names no subsystems; reactions are grouped by the subsystem or pathway that their identifiers have in BiGG, VMH, KEGG or MetaCyc, so a group may be only a fragment of its pathway.

1. Aspartate kinase, EC 2.7.2.4
   L-Aspartate + ATP <-> 4-Phospho-L-aspartate + ADP  (cytosol)
   Genes: WP_091835768.1 or WP_091837044.1

2. Aspartate-semialdehyde dehydrogenase, EC 1.2.1.11
   L-Aspartate 4-semialdehyde + Nicotinamide adenine dinucleotide phosphate + Phosphate <-> 4-Phospho-L-aspartate + H+ + Nicotinamide adenine dinucleotide phosphate - reduced  (cytosol)
   Genes: WP_091835766.1

3. Homoserine dehydrogenase (NADPH), EC 1.1.1.3
   L-Homoserine + Nicotinamide adenine dinucleotide phosphate <-> L-Aspartate 4-semialdehyde + H+ + Nicotinamide adenine dinucleotide phosphate - reduced  (cytosol)
   Genes: WP_091834209.1 or WP_091838909.1

4. Dihydrodipicolinate synthase
   L-Aspartate 4-semialdehyde + Pyruvate -> 2,3-Dihydrodipicolinate + H+ + 2 H2O  (cytosol)
   Genes: WP_091835771.1

5. Dihydrodipicolinate reductase (NADPH), EC 1.3.1.26
   2,3-Dihydrodipicolinate + H+ + Nicotinamide adenine dinucleotide phosphate - reduced -> Nicotinamide adenine dinucleotide phosphate + 2,3,4,5-Tetrahydrodipicolinate  (cytosol)
   Genes: WP_091838754.1

6. Tetrahydrodipicolinate succinylase, EC 2.3.1.117
   H2O + Succinyl-CoA + 2,3,4,5-Tetrahydrodipicolinate -> Coenzyme A + N-Succinyl-2-L-amino-6-oxoheptanedioate  (cytosol)

7. Succinyldiaminopimelate transaminase, EC 2.6.1.17
   2-Oxoglutarate + N-Succinyl-LL-2,6-diaminoheptanedioate <-> L-Glutamate + N-Succinyl-2-L-amino-6-oxoheptanedioate  (cytosol)
   Genes: WP_091832621.1

8. Homoserine kinase, EC 2.7.1.39
   ATP + L-Homoserine -> ADP + H+ + O-Phospho-L-homoserine  (cytosol)
   Genes: WP_091838916.1

9. Threonine synthase, EC 4.2.3.1
   H2O + O-Phospho-L-homoserine -> Phosphate + L-Threonine  (cytosol)
   Genes: WP_091838913.1 or WP_091838981.1

10. Succinyl-diaminopimelate desuccinylase, EC 3.5.1.18
   H2O + N-Succinyl-LL-2,6-diaminoheptanedioate -> LL-2,6-Diaminoheptanedioate + Succinate  (cytosol)
   Genes: WP_091834320.1 or WP_091837733.1

11. Diaminopimelate epimerase, EC 5.1.1.7
   LL-2,6-Diaminoheptanedioate <-> Meso-2,6-Diaminoheptanedioate  (cytosol)
   Genes: WP_091835360.1

12. Diaminopimelate decarboxylase, EC 4.1.1.20
   Meso-2,6-Diaminoheptanedioate + H+ -> CO2 + L-Lysine  (cytosol)
   Genes: WP_091838333.1

13. Lysine decarboxylase, EC 4.1.1.18
   H+ + L-Lysine -> 1,5-Diaminopentane + CO2  (cytosol)
   Genes: WP_091838003.1

Genes: WP_091835766.1, WP_091835768.1, WP_091837044.1, WP_091838333.1, WP_091835360.1, WP_091838754.1, WP_091835771.1, WP_091834209.1, WP_091838909.1, WP_091838916.1, WP_091838003.1, WP_091834320.1, WP_091837733.1, WP_091832621.1, WP_091838913.1, WP_091838981.1